Lipoprotein biosynthesis (N-acyl transfer) in Snodgrassella alvi

Class: Protein modification. Proteins placed by automatic annotation (unreviewed entries).

Member: apolipoprotein N-acyltransferase (EC 2.3.1.269). Genes: lnt (BHC54_01535, A0A2N9X9P5)
  N-terminal S-1,2-diacyl-sn-glyceryl-L-cysteinyl-[lipoprotein] + a glycerophospholipid = N-acyl-S-1,2-diacyl-sn-glyceryl-L-cysteinyl-[lipoprotein] + a 2-acyl-sn-glycero-3-phospholipid + H(+) [RHEA:48228]
